CTP biosynthesis via de novo pathway in Legionella fallonii LLAP-10

Class: Pyrimidine metabolism. Proteins placed by automatic annotation (unreviewed entries).

Sub-pathway: UDP from UMP (UMPK route)
Step 1 of 1: UMP kinase (EC 2.7.4.22). Genes: pyrH (LFA_1725, A0A098G582)
  UMP + ATP = UDP + ADP [RHEA:24400]

Sub-pathway: CTP from UDP
Step 2 of 2: CTP synthase (glutamine hydrolyzing) (EC 6.3.4.2). Genes: pyrG (LFA_1123, A0A098G3K5)
  UTP + L-glutamine + ATP + H2O = CTP + L-glutamate + ADP + phosphate + 2 H(+) [RHEA:26426]
  UTP + NH4(+) + ATP = CTP + ADP + phosphate + 2 H(+) [RHEA:16597]
  L-glutamine + H2O = L-glutamate + NH4(+) [RHEA:15889]
